Phytohormone action > auxin > biosynthesis > indole-3-acetamide (IAM) pathway > indole-3-acetamide hydrolase
Oryza sativa Japonica Group, MapMan bin assignment (MapMan store resource 541)

Identifier: 11.2.1.2.1
Parent bin: Phytohormone action > auxin > biosynthesis > indole-3-acetamide (IAM) pathway

Genes assigned to this bin (2):
- LOC4334956 (amidase 1-like)
- LOC4334958 (amidase 1-like)
